Carbohydrate-active enzymes of one genome, by CAZy family (locus or protein name [GenBank protein]).
Glycoside Hydrolases (GH) in 11 proteins; GlycosylTransferases (GT) in 28 proteins; Carbohydrate Esterases (CE) in 1 proteins; Carbohydrate-Binding Modules (CBM) in 4 proteins

GH2
  IBC04_06645 [QTA47546.1]
GH13
  IBC04_06725 (fragment) [QTA47558.1]
  IBC04_07315 [QTA47655.1]
GH23
  IBC04_03860 [QTA48661.1]
GH25
  IBC04_03560 [QTA48610.1]
GH32
  IBC04_08255 [QTA47816.1]
GH66
  IBC04_00910 (fragment) [QTA48178.1]
GH73
  IBC04_04255 [QTA48718.1]
  IBC04_00740 [QTA48156.1]
  IBC04_02590 [QTA48446.1]
GH77
  IBC04_04840 (MalQ) [QTA48807.1]
GT1
  IBC04_05080 (fragment) [QTA47302.1]
  IBC04_05085 (fragment) [QTA47303.1]
GT2
  IBC04_00330 [QTA48108.1]
  IBC04_05120 [QTA47305.1]
  IBC04_06985 [QTA47603.1]
  IBC04_07025 [QTA48887.1]
  IBC04_07010 [QTA47608.1]
  IBC04_05060 [QTA47299.1]
  IBC04_07040 [QTA48888.1]
  IBC04_07000 [QTA47606.1]
GT2+GT8
  IBC04_06550 [QTA47533.1]
GT4
  IBC04_02900 [QTA48839.1]
  IBC04_07005 [QTA47607.1]
  IBC04_02200 (GtfA) [QTA48380.1]
  IBC04_02905 [QTA48496.1]
GT8
  IBC04_02205 (GtfB) [QTA48381.1]
GT28
  IBC04_03740 [QTA48639.1]
GT32
  IBC04_05075 [QTA47301.1]
GT35
  IBC04_04835 (GlgP) [QTA48806.1]
GT51
  IBC04_01180 [QTA48224.1]
  IBC04_08925 [QTA47920.1]
  IBC04_01255 [QTA48234.1]
GT101
  IBC04_05125 (fragment) [QTA47306.1]
  IBC04_05130 (fragment) [QTA48870.1]
GT119
  IBC04_02540 [QTA48436.1]
  IBC04_05725 [QTA47408.1]
GT125
  IBC04_05070 [QTA47300.1]
CE9
  IBC04_02610 (NagA) [QTA48447.1]
CBM41+CBM48
  IBC04_06730 (fragment) [QTA47559.1]
CBM50
  IBC04_02330 [QTA48402.1]
  IBC04_09760 [QTA48054.1]

The entry described above is Streptococcus thermophilus 24740.